Vitamin B6 metabolism - Mycolicibacterium litorale
KEGG pathway mll00750
Organism: Mycolicibacterium litorale (Prokaryotes > Bacteria > Actinomycetota > Mycolicibacterium)
Projected from a reference pathway through KEGG orthologs, so not all of it need apply to this organism.
Only part of this genome's gene assignments is listed here.
Class: Metabolism > Metabolism of cofactors and vitamins

[Reactions]
- D-Ribose 5-phosphate + D-Glyceraldehyde 3-phosphate + L-Glutamine => Pyridoxal phosphate. D-Ribose 5-phosphate + D-Glyceraldehyde 3-phosphate + L-Glutamine <=> Pyridoxal phosphate + L-Glutamate + 3 H2O + Orthophosphate (R10089, EC 4.3.3.6). Catalysed by pyridoxal 5'-phosphate synthase pdxT subunit: B1R94_16775.
- O-Phospho-4-hydroxy-L-threonine => 4-Hydroxy-L-threonine. O-Phospho-4-hydroxy-L-threonine + H2O <=> 4-Hydroxy-L-threonine + Orthophosphate (R05086, EC 4.2.3.1). Catalysed by threonine synthase: B1R94_13475.
